Organism: Cannabis sativa. Proteins placed by automatic annotation (unreviewed entries).

Sub-pathway: 2-oxobutanoate from L-threonine
Step 1 of 1: threonine ammonia-lyase (EC 4.3.1.19). Genes: G4B88_007937 (A0A7J6I8B7), LOC115709114 (A0A803P3Y0)
  L-threonine = 2-oxobutanoate + NH4(+) [RHEA:22108]

Sub-pathway: L-isoleucine from 2-oxobutanoate
Step 1 of 4: acetolactate synthase (EC 2.2.1.6). Genes: G4B88_017999 (A0A7J6ET36), G4B88_031481 (A0A7J6G496), LOC115708664 (A0A803QY72)
  2 pyruvate + H(+) = (2S)-2-acetolactate + CO2 [RHEA:25249]
Step 2 of 4: ketol-acid reductoisomerase (NADP(+)) (EC 1.1.1.86); ketol-acid reductoisomerase [NAD(P)(+)] (EC 1.1.1.383). Genes: G4B88_006796 (A0A7J6E7K5), LOC115701054 (A0ABZ3NP24)
  (2R)-2,3-dihydroxy-3-methylbutanoate + NADP(+) = (2S)-2-acetolactate + NADPH + H(+) [RHEA:22068]
  (2R,3R)-2,3-dihydroxy-3-methylpentanoate + NADP(+) = (S)-2-ethyl-2-hydroxy-3-oxobutanoate + NADPH + H(+) [RHEA:13493]
Step 3 of 4: dihydroxy-acid dehydratase (EC 4.2.1.9). Genes: G4B88_012658 (A0A7J6FJR9)
  (2R)-2,3-dihydroxy-3-methylbutanoate = 3-methyl-2-oxobutanoate + H2O [RHEA:24809]
  (2R,3R)-2,3-dihydroxy-3-methylpentanoate = (S)-3-methyl-2-oxopentanoate + H2O [RHEA:27694]
Step 3 of 4: dihydroxy-acid dehydratase (EC 4.2.1.9). Genes: G4B88_026780 (A0A7J6F978), evm.TU.07.159 (A0A803Q395)
  (2R,3R)-2,3-dihydroxy-3-methylpentanoate = (S)-3-methyl-2-oxopentanoate + H2O [RHEA:27694]
  (2R)-2,3-dihydroxy-3-methylbutanoate = 3-methyl-2-oxobutanoate + H2O [RHEA:24809]

Not placed at a step:
Other members. Genes: G4B88_004540 (A0A7J6DS47), G4B88_017196 (A0A7J6G303), LOC115718543 (A0A803NQA7), LOC115698941 (A0A803QMU2)

Pathway: L-isoleucine biosynthesis (amino-acid biosynthesis) in Cannabis sativa.
